NDUFA2: predicted functional interactions
Reactome functional interaction network. Organism: Homo sapiens.

- NDUFA2 has a predicted functional interaction (classifier score) with COX4I1 (0.91), COX5A (0.94), COX5B (0.92), COX6B1 (0.97), CYC1 (0.91), MT-ND4L (0.91), NDUFA4 (0.91), SDHB (0.94), UQCR10 (0.91), UQCRB (0.92), UQCRC1 (0.89), UQCRFS1 (0.92), UQCRH (0.96).